Chlorocyclohexane and chlorobenzene degradation - Piscinibacterium candidicorallinum
KEGG pathway pcaz00361
Organism: Piscinibacterium candidicorallinum (Prokaryotes > Bacteria > Betaproteobacteria > Piscinibacterium)
Projected from a reference pathway through KEGG orthologs, so not all of it need apply to this organism.
Only part of this genome's gene assignments is listed here.
Class: Metabolism > Xenobiotics biodegradation and metabolism

## Reactions
* Chloroacetic acid => Glycolate. Chloroacetic acid + H2O <=> Glycolate + Hydrochloric acid (R05287, EC 3.8.1.2). Catalysed by 2-haloacid dehalogenase: ACMDW7_07645.
